tRNA modification in Allobacillus halotolerans BCRC 17939

Genome GCF_028743495.1 (Bacilli); 32 of 67 orthologous groups present.

- DusA, tRNA-dihydrouridine synthase (COG0042; EC 1.3.1.91): PT602_RS02520 (WP_144089194.1, 319 aa)
  (1) 5,6-dihydrouridine(20) in tRNA + NADP(+) = uridine(20) in tRNA + NADPH + H(+). (2) 5,6-dihydrouridine(20) in tRNA + NAD(+) = uridine(20) in tRNA + NADH + H(+)
- MiaA, tRNA A37 N6-isopentenylltransferase MiaA (COG0324; EC 2.5.1.75): PT602_RS05700 (WP_216687401.1, 315 aa)
  adenosine(37) in tRNA + dimethylallyl diphosphate = N(6)-dimethylallyladenosine(37) in tRNA + diphosphate
- MiaB, tRNA A37 methylthiotransferase MiaB (COG0621; EC 2.8.4.3): PT602_RS05670 (WP_144159188.1, 526 aa), PT602_RS07415 (WP_216687128.1, 451 aa)
  N(6)-dimethylallyladenosine(37) in tRNA + (sulfur carrier)-SH + AH2 + 2 S-adenosyl-L-methionine = 2-methylsulfanyl-N(6)-dimethylallyladenosine(37) in tRNA + (sulfur carrier)-H + 5'-deoxyadenosine + L-methionine + A + S-adenosyl-L-homocysteine + 2 H(+)
- TsaB, tRNA A37 threonylcarbamoyladenosine modification protein TsaB (COG1214): PT602_RS01465 (WP_144163755.1, 232 aa)
- TsaC, tRNA A37 threonylcarbamoyladenosine synthetase subunit TsaC/SUA5/YrdC (COG0009; EC 2.7.7.87): PT602_RS11385 (WP_216686597.1, 340 aa)
  L-threonine + hydrogencarbonate + ATP = L-threonylcarbamoyladenylate + diphosphate + H2O
- TsaD, tRNA A37 threonylcarbamoyltransferase TsaD (COG0533; EC 2.3.1.234): PT602_RS01475 (WP_144163756.1, 336 aa)
  L-threonylcarbamoyladenylate + adenosine(37) in tRNA = N(6)-L-threonylcarbamoyladenosine(37) in tRNA + AMP + H(+)
- TsaE, tRNA A37 threonylcarbamoyladenosine biosynthesis protein TsaE (COG0802): PT602_RS01460 (WP_144163754.1, 149 aa)
- TrmB, tRNA G46 N7-methylase TrmB (COG0220; EC 2.1.1.33): PT602_RS08615 (WP_144160987.1, 214 aa)
  guanosine(46) in tRNA + S-adenosyl-L-methionine = N(7)-methylguanosine(46) in tRNA + S-adenosyl-L-homocysteine
- TrmD, tRNA G37 N-methylase TrmD (COG0336; EC 2.1.1.228): PT602_RS05165 (WP_144159469.1, 244 aa)
  guanosine(37) in tRNA + S-adenosyl-L-methionine = N(1)-methylguanosine(37) in tRNA + S-adenosyl-L-homocysteine + H(+)
- MnmA, tRNA U34 2-thiouridine synthase MnmA/TrmU, contains the PP-loop ATPase domain (COG0482; EC 2.8.1.13): PT602_RS07660 (WP_216687102.1, 371 aa)
  S-sulfanyl-L-cysteinyl-[protein] + uridine(34) in tRNA + AH2 + ATP = 2-thiouridine(34) in tRNA + L-cysteinyl-[protein] + A + AMP + diphosphate + H(+)
- MnmE, tRNA U34 5-carboxymethylaminomethyl modifying GTPase MnmE/TrmE (COG0486): PT602_RS13085 (WP_216686806.1, 458 aa)
- MnmG, tRNA U34 5-carboxymethylaminomethyl modifying enzyme MnmG/GidA (COG0445): PT602_RS13080 (WP_144163244.1, 628 aa)
- PcnB, tRNA nucleotidyltransferase/poly(A) polymerase (COG0617; EC 2.7.7.72): PT602_RS06255 (WP_216686494.1, 401 aa)
  a tRNA precursor + 2 CTP + ATP = a tRNA with a 3' CCA end + 3 diphosphate
- QueA, S-adenosylmethionine:tRNA-ribosyltransferase-isomerase (queuine synthetase) (COG0809; EC 2.4.99.17): PT602_RS07765 (WP_216687091.1, 342 aa)
  7-aminomethyl-7-carbaguanosine(34) in tRNA + S-adenosyl-L-methionine = epoxyqueuosine(34) in tRNA + adenine + L-methionine + 2 H(+)
- QueG, Epoxyqueuosine reductase QueG (queuosine biosynthesis) (COG1600; EC 1.17.99.6): PT602_RS03115 (WP_144162589.1, 381 aa)
  epoxyqueuosine(34) in tRNA + AH2 = queuosine(34) in tRNA + A + H2O
- SpoU, tRNA G18 (ribose-2'-O)-methylase SpoU (COG0566; EC 2.1.1.34): PT602_RS08115 (WP_144160735.1, 245 aa), PT602_RS13720 (WP_144163599.1, 246 aa)
  guanosine(18) in tRNA + S-adenosyl-L-methionine = 2'-O-methylguanosine(18) in tRNA + S-adenosyl-L-homocysteine + H(+)
- TadA, tRNA(Arg) A34 adenosine deaminase TadA (COG0590; EC 3.5.4.33): PT602_RS02055 (WP_216687691.1, 160 aa), PT602_RS12500 (WP_216686728.1, 160 aa), PT602_RS13280 (WP_216686824.1, 156 aa)
  adenosine(34) in tRNA + H2O + H(+) = inosine(34) in tRNA + NH4(+)
- RluF, tRNA(Tyr)-35 pseudouridylate synthase RluF (COG1187): PT602_RS06540 (WP_144160123.1, 249 aa), PT602_RS08645 (WP_186278535.1, 236 aa)
- Tgt, Queuine/archaeosine tRNA-ribosyltransferase (COG0343; EC 2.4.2.29): PT602_RS07760 (WP_144160530.1, 378 aa)
  7-aminomethyl-7-carbaguanine + guanosine(34) in tRNA = 7-aminomethyl-7-carbaguanosine(34) in tRNA + guanine
- TilS, tRNA(Ile)-lysidine synthase TilS/MesJ or tRNA-C32 2-thiocytidine synthase TtcA (COG0037; EC 6.3.4.19;EC 2.8.1.-): PT602_RS13530 (WP_216686843.1, 459 aa)
  cytidine(34) in tRNA(Ile2) + L-lysine + ATP = lysidine(34) in tRNA(Ile2) + AMP + diphosphate + H(+)
- TmcAL, tRNA(Met) C34-N4-acetylcytidine synthase TmcAL (COG1323; EC 6.3.4.-): PT602_RS04780 (WP_216687024.1, 403 aa)
- Trm4, tRNA-C34 or C48 C5-methylase Trm4/Trm9 (COG0144; EC:2.1.1.229;EC 2.1.1.-): PT602_RS05005 (WP_216687539.1, 445 aa)
  5-(carboxymethyl)uridine(34) in tRNA + S-adenosyl-L-methionine = 5-(2-methoxy-2-oxoethyl)uridine(34) in tRNA + S-adenosyl-L-homocysteine
- TrmA, tRNA/tmRNA/rRNA uracil-C5-methylase, TrmA/RlmC/RlmD family (COG2265; EC 2.1.1.35;EC 2.1.1.189;EC 2.1.1.190): PT602_RS01695 (WP_216687580.1, 455 aa), PT602_RS01725 (WP_216687583.1, 487 aa), PT602_RS08755 (WP_216687982.1, 462 aa)
  uridine(54) in tRNA + S-adenosyl-L-methionine = 5-methyluridine(54) in tRNA + S-adenosyl-L-homocysteine + H(+); uridine(747) in 23S rRNA + S-adenosyl-L-methionine = 5-methyluridine(747) in 23S rRNA + S-adenosyl-L-homocysteine + H(+); uridine(1939) in 23S rRNA + S-adenosyl-L-methionine = 5-methyluridine(1939) in 23S rRNA + S-adenosyl-L-homocysteine + H(+)
- CmoM, tRNA-U34 5-carboxymethoxyuridine methylase CmoM (COG2227; EC:2.1.1.-): PT602_RS01265 (WP_216687722.1, 203 aa), PT602_RS05760 (WP_216686448.1, 245 aa)
- TapT, tRNA-U47 aminocarboxypropyltransferase TapT (COG1187; EC:2.5.1.25): PT602_RS06540 (WP_144160123.1, 249 aa), PT602_RS08645 (WP_186278535.1, 236 aa)
  a uridine in tRNA + S-adenosyl-L-methionine = a 3-[(3S)-3-amino-3-carboxypropyl]uridine in tRNA + S-methyl-5'-thioadenosine + H(+)
- TrmK, tRNA-A22 N1-methylase (COG2384; EC 2.1.1.217): PT602_RS07245 (WP_144160241.1, 231 aa)
  adenosine(22) in tRNA + S-adenosyl-L-methionine = N(1)-methyladenosine(22) in tRNA + S-adenosyl-L-homocysteine + H(+)
- TrmL, tRNA(Leu) C34 or U34 (ribose-2'-O)-methylase TrmL, contains SPOUT domain (COG0219; EC 2.1.1.207): PT602_RS03130 (WP_144162595.1, 157 aa)
  (1) cytidine(34) in tRNA + S-adenosyl-L-methionine = 2'-O-methylcytidine(34) in tRNA + S-adenosyl-L-homocysteine + H(+). (2) 5-carboxymethylaminomethyluridine(34) in tRNA(Leu) + S-adenosyl-L-methionine = 5-carboxymethylaminomethyl-2'-O-methyluridine(34) in tRNA(Leu) + S-adenosyl-L-homocysteine + H(+)
- TrmN6, tRNA1(Val) A37 N6-methylase TrmN6 (COG4123; EC 2.1.1.223): PT602_RS13360 (WP_216686832.1, 263 aa)
  adenosine(37) in tRNA1(Val) + S-adenosyl-L-methionine = N(6)-methyladenosine(37) in tRNA1(Val) + S-adenosyl-L-homocysteine + H(+)
- TrmR, tRNA 5-hydroxyU34 O-methylase TrmR/YrrM (COG4122; EC 2.1.1.-): PT602_RS07610 (WP_186278523.1, 221 aa)
- Trm14, tRNA-G6 N2-methylase Trm14 (COG0116; EC 2.1.1.256): PT602_RS06150 (WP_246569025.1, 378 aa)
  guanosine(6) in tRNA + S-adenosyl-L-methionine = N(2)-methylguanosine(6) in tRNA + S-adenosyl-L-homocysteine + H(+)
- TruA, tRNA-U38,U39,U40 pseudouridine synthase TruA (COG0101; EC 5.4.99.12): PT602_RS00130 (WP_274236585.1, 245 aa)
  uridine(38/39/40) in tRNA = pseudouridine(38/39/40) in tRNA
- TruB, tRNA-U55 pseudouridine synthase TruB (COG0130; EC 5.4.99.25): PT602_RS05530 (WP_216687388.1, 303 aa)
  uridine(55) in tRNA = pseudouridine(55) in tRNA
Not found in this genome: MiaE (COG4445), TcdA (COG1179), Bud32 (COG3642), Pcc1 (COG2892), Trm11 (COG1041), MnmC (COG4121), QueC (COG0603), QueD (COG0720), QueE (COG0602), QueFC (COG0780), CCA1 (COG1746), Cgi121 (COG1617), Gcd14 (COG2519), Pus10 (COG1258), SEN2 (COG1676), SelU (COG2603), Tan1 (COG1818), Thg1 (COG4021), TiaS (COG1571), TmcA (COG1444), Trl1 (COG5324), Trm5 (COG2520), Trm7 (COG0293), TrmFO (COG1206), TrmJ (COG0565), Dcm (COG0270), CmoB (COG0500), TrmO (COG1720), TrmY (COG1901), Trm1 (COG1867), Trm10 (COG2419), TruD (COG0585), Tyw1 (COG0731), Tyw3 (COG1590),  (COG2117)
